Organism: Manihot esculenta
Source: MapMan bin assignment (MapMan store resource 540)

Genes assigned to this bin (4):
LOC110617139 manes.03g204800 manes.16g130400 LOC110599821

MapMan bin: Phytohormone action > signalling peptides > NCRP (non-cysteine-rich-peptide) category > TDL-peptide activity > TDL-precursor polypeptide
Identifier: 11.10.1.7.1
Parent bin: Phytohormone action > signalling peptides > NCRP (non-cysteine-rich-peptide) category > TDL-peptide activity
